Organism: Bacteroides pyogenes. Proteins placed by automatic annotation (unreviewed entries).

Sub-pathway: dimethylallyl diphosphate from (2E)-4-hydroxy-3-methylbutenyl diphosphate
Step 1 of 1: 4-hydroxy-3-methylbut-2-enyl diphosphate reductase (EC 1.17.7.4). Genes: ispH (FNJ60_02905, A0A5D3EHP2)
  dimethylallyl diphosphate + 2 oxidized [2Fe-2S]-[ferredoxin] + H2O = (2E)-4-hydroxy-3-methylbut-2-enyl diphosphate + 2 reduced [2Fe-2S]-[ferredoxin] + 2 H(+) [RHEA:24825]
  isopentenyl diphosphate + 2 oxidized [2Fe-2S]-[ferredoxin] + H2O = (2E)-4-hydroxy-3-methylbut-2-enyl diphosphate + 2 reduced [2Fe-2S]-[ferredoxin] + 2 H(+) [RHEA:24488]

Pathway: dimethylallyl diphosphate biosynthesis (isoprenoid biosynthesis) in Bacteroides pyogenes.
